Ubiquinone biosynthesis in Sulfitobacter noctilucicola

Class: Cofactor biosynthesis. Proteins placed by automatic annotation (unreviewed entries).

Member: 4-hydroxybenzoate polyprenyltransferase (EC 2.5.1.39). Genes: ubiA (GGR93_001117, A0A7W6M6P7)
  all-trans-octaprenyl diphosphate + 4-hydroxybenzoate = 4-hydroxy-3-(all-trans-octaprenyl)benzoate + diphosphate [RHEA:27782]
Member: 2-methoxy-6-polyprenyl-1,4-benzoquinol methylase (EC 2.1.1.201); demethylmenaquinone methyltransferase (EC 2.1.1.163). Genes: ubiE (GGR93_000264, A0A7W6M5K1)
  a 2-methoxy-6-(all-trans-polyprenyl)benzene-1,4-diol + S-adenosyl-L-methionine = a 5-methoxy-2-methyl-3-(all-trans-polyprenyl)benzene-1,4-diol + S-adenosyl-L-homocysteine + H(+) [RHEA:28286]
  a 2-demethylmenaquinol + S-adenosyl-L-methionine = a menaquinol + S-adenosyl-L-homocysteine + H(+) [RHEA:42640]
Member: 3-demethylubiquinol 3-O-methyltransferase (EC 2.1.1.64); 2-polyprenyl-6-hydroxyphenol methylase (EC 2.1.1.222). Genes: ubiG (GGR93_000444, A0A7W6M5X6)
  a 3-demethylubiquinol + S-adenosyl-L-methionine = a ubiquinol + S-adenosyl-L-homocysteine + H(+) [RHEA:44380]
  a 3-(all-trans-polyprenyl)benzene-1,2-diol + S-adenosyl-L-methionine = a 2-methoxy-6-(all-trans-polyprenyl)phenol + S-adenosyl-L-homocysteine + H(+) [RHEA:31411]
Other members. Genes: GGR93_000097 (A0A7W6M4R0), GGR93_000263 (A0A7W6M6C6), GGR93_002063 (A0A7W6Q3J6)
